Phenylpropanoid biosynthesis

Organism: Phyllostachys edulis
Source: Plant Reactome R-PED-1119316; GO: phenylpropanoid biosynthetic process (GO:0009699)

Inferred computationally, by protein orthology, from the curated rice pathway; names of forms and residue numbers follow that pathway's proteins.

Part of: Secondary metabolism

Steps, following the curated links (steps without a link are placed after those that make their inputs):

Step 1. 4-coumaroyl-CoA+shikimate+coumaroyl-CoA->4-coumaroylshikimate+coenzyme A
4-coumaroyl-CoA + SKM + coumaroyl-CoA -> 4-coumaroylshikimate + CoA-SH
Takes place in: cytosol
Catalyst: Homologues of hydroxycinnamoyl-CoA:shikimate/quinate hydroxycinnamoyltransferase (LOC_OS02G39850.1), acyltransferase activity, transferring groups other than amino-acyl groups (EC 2.3.1)
Where:
  SKM = shikimic acid
  4-coumaroylshikimate = 4-coumaroylshikimic acid
  CoA-SH = coenzyme A(4-)
  Homologues of hydroxycinnamoyl-CoA:shikimate/quinate hydroxycinnamoyltransferase (LOC_OS02G39850.1) = any of PH01001569G0030, PH01000118G1330, PH01000780G0260, PH01000043G0030, PH01001164G0160
Followed by: step 2

Step 2. 4-coumaroylshikimate+NADPH+O2->caffeoylshikimate+NADP++H2O
4-coumaroylshikimate + NADPH + H+ + O2 -> caffeoylshikimate + NADP+ + H2O
Takes place in: cytosol
Catalyst: Homologues of 5-O-(4-coumaroyl)-D-quinate 3'-monooxygenase (LOC_OS05G41440.1), monooxygenase activity
Where:
  Homologues of 5-O-(4-coumaroyl)-D-quinate 3'-monooxygenase (LOC_OS05G41440.1) = any of PH01001536G0090, PH01001637G0210, PH01001724G0360
Followed by: step 3

Step 3. caffeoylshikimate+coenzyme A->caffeoyl-CoA+shikimate
caffeoylshikimate + CoA-SH -> caffeoyl-CoA + SKM
Takes place in: cytosol
Catalyst: Homologues of hydroxycinnamoyl-CoA:shikimate/quinate hydroxycinnamoyltransferase (LOC_OS02G39850.1), acyltransferase activity, transferring groups other than amino-acyl groups (EC 2.3.1)

Step 4. 4-coumaroyl-CoA+quinate+coumaroyl-CoA->4-coumaroylquinate+coenzyme A
4-coumaroyl-CoA + quinate + coumaroyl-CoA -> 4-coumaroylquinate + CoA-SH
Takes place in: cytosol
Catalyst: Homologues of hydroxycinnamoyl-CoA:shikimate/quinate hydroxycinnamoyltransferase (LOC_OS02G39850.1), acyltransferase activity, transferring groups other than amino-acyl groups (EC 2.3.1)
Where:
  quinate = (-)-quinic acid
Followed by: step 5

Step 5. 4-coumaroylquinate+NADPH+O2->caffeoylquinate+NADP++H2O
4-coumaroylquinate + NADPH + H+ + O2 -> caffeoylquinate + NADP+ + H2O
Takes place in: cytosol
Catalyst: Homologues of 5-O-(4-coumaroyl)-D-quinate 3'-monooxygenase (LOC_OS05G41440.1), monooxygenase activity
Followed by: step 6

Step 6. caffeoylquinate+coenzyme A->caffeoyl-CoA+quinate
caffeoylquinate + CoA-SH -> caffeoyl-CoA + quinate
Takes place in: cytosol
Catalyst: Homologues of hydroxycinnamoyl-CoA:shikimate/quinate hydroxycinnamoyltransferase (LOC_OS02G39850.1), acyltransferase activity, transferring groups other than amino-acyl groups (EC 2.3.1)

Step 7. feruloyl-CoA+NADPH->coniferyl aldehyde+NADP++coenzyme A
feruloyl-CoA + NADPH -> coniferyl aldehyde + NADP+ + CoA-SH
Takes place in: cytosol
Catalyst: Homologues of cinnamoyl-CoA reductase (LOC_OS08G34280.1), cinnamoyl-CoA reductase (NADP+) activity (EC 1.2.1.44)
Where:
  feruloyl-CoA = trans-feruloyl-CoA
  Homologues of cinnamoyl-CoA reductase (LOC_OS08G34280.1) = any of PH01001444G0130, PH01001334G0240, PH01001044G0220, PH01000286G0770, PH01001793G0140, PH01000043G0870, PH01000405G0290, PH01000675G0030
Followed by: step 8

Step 8. coniferyl aldehyde+NADPH+O2->5-hydroxy-coniferaldehyde+NADP++H2O
NADPH + O2 + H+ + coniferyl aldehyde -> 5-hydroxy-coniferaldehyde + NADP+ + H2O
Takes place in: cytosol
Catalyst: Homologues of cytochrome P450 (LOC_OS10G36848.1), monooxygenase activity
Where:
  Homologues of cytochrome P450 (LOC_OS10G36848.1) = any of PH01000012G2270, PH01201886G0010, PH01003824G0130

Step 9. 4-coumaroyl-CoA+coumaroyl-CoA+NADPH->coumaraldehyde+NADP++coenzyme A
4-coumaroyl-CoA + coumaroyl-CoA + NADPH + H+ -> coumaraldehyde + NADP+ + CoA-SH
Takes place in: cytosol
Catalyst: Homologues of cinnamoyl-CoA reductase (LOC_OS08G34280.1), cinnamoyl-CoA reductase (NADP+) activity (EC 1.2.1.44)

Genes (19): PH01000012G2270, PH01000043G0030, PH01000043G0870, PH01000118G1330, PH01000286G0770, PH01000405G0290, PH01000675G0030, PH01000780G0260, PH01001044G0220, PH01001164G0160, PH01001334G0240, PH01001444G0130, PH01001536G0090, PH01001569G0030, PH01001637G0210, PH01001724G0360, PH01001793G0140, PH01003824G0130, PH01201886G0010